A KEGG organism pathway
Organism: Echinicola strongylocentroti (Prokaryotes > Bacteria > Bacteroidota > Echinicola)
Genes are placed on KEGG's reference pathway by orthology. The organism may not use every step.

Reaction sequence 1
1) D-Fructose 6-phosphate <=> D-Mannose 6-phosphate. D-Mannose 6-phosphate <=> D-Fructose 6-phosphate (R00772, EC 5.3.1.8). Catalysed by mannose-6-phosphate isomerase: DN752_03020.
2) D-Mannose 6-phosphate <=> D-Mannose 1-phosphate (R01818, EC 5.4.2.8). Catalysed by phosphomannomutase: glmM (DN752_12955).
3) D-Mannose 1-phosphate <=> GDP-mannose. GTP + D-Mannose 1-phosphate <=> Diphosphate + GDP-mannose (R00885, EC 2.7.7.13). Catalysed by mannose-1-phosphate guanylyltransferase: DN752_02320, DN752_05660, DN752_07360.

Reaction sequence 2
1) alpha-D-Galactose => alpha-D-Galactose 1-phosphate. ATP + alpha-D-Galactose <=> ADP + alpha-D-Galactose 1-phosphate (R01092, EC 2.7.1.6). Catalysed by galactokinase: DN752_09835.
2) alpha-D-Galactose 1-phosphate <=> UDP-alpha-D-galactose. UDP-glucose + alpha-D-Galactose 1-phosphate <=> D-Glucose 1-phosphate + UDP-alpha-D-galactose (R00955, EC 2.7.7.12). Catalysed by UDPglucose--hexose-1-phosphate uridylyltransferase: DN752_09830.

Reaction sequence 3
1) UDP-glucose => UDP-glucuronate. UDP-glucose + H2O + 2 NAD+ <=> UDP-glucuronate + 2 NADH + 2 H+ (R00286, EC 1.1.1.22). Catalysed by UDPglucose 6-dehydrogenase: DN752_02260, DN752_05670.
2) UDP-glucuronate <=> UDP-D-galacturonate (R01385, EC 5.1.3.6). Catalysed by UDP-glucuronate 4-epimerase: DN752_02345, DN752_17260.

Reaction sequence 4 (genes listed for only part of it)
1) D-Fructose 6-phosphate => D-Glucosamine 6-phosphate. L-Glutamine + D-Fructose 6-phosphate <=> L-Glutamate + D-Glucosamine 6-phosphate (R00768, EC 2.6.1.16). Catalysed by glutamine---fructose-6-phosphate transaminase (isomerizing): glmS (DN752_13575).
2) D-Glucosamine 6-phosphate <=> alpha-D-Glucosamine 1-phosphate. Reaction R02060. No gene is listed for this step.
3) alpha-D-Glucosamine 1-phosphate => N-Acetyl-alpha-D-glucosamine 1-phosphate. Reaction R05332. No gene is listed for this step.
4) N-Acetyl-alpha-D-glucosamine 1-phosphate => UDP-N-acetyl-alpha-D-glucosamine. Reaction R00416. No gene is listed for this step.
5) UDP-N-acetyl-alpha-D-glucosamine => UDP-N-acetyl-3-(1-carboxyvinyl)-D-glucosamine. Phosphoenolpyruvate + UDP-N-acetyl-alpha-D-glucosamine <=> UDP-N-acetyl-3-(1-carboxyvinyl)-D-glucosamine + Orthophosphate (R00660, EC 2.5.1.7). Catalysed by UDP-N-acetylglucosamine 1-carboxyvinyltransferase: murA (DN752_07995).
6) UDP-N-acetyl-3-(1-carboxyvinyl)-D-glucosamine => UDP-N-acetylmuramate. UDP-N-acetylmuramate + NAD+ <=> UDP-N-acetyl-3-(1-carboxyvinyl)-D-glucosamine + NADH + H+ (R03191, EC 1.3.1.98). Catalysed by UDP-N-acetylmuramate dehydrogenase: DN752_21595. Alternatively: UDP-N-acetylmuramate + NADP+ <=> UDP-N-acetyl-3-(1-carboxyvinyl)-D-glucosamine + NADPH + H+ (R03192, EC 1.3.1.98). Catalysed by UDP-N-acetylmuramate dehydrogenase: DN752_21595.

Reaction sequence 5 (genes listed for only part of it)
1) alpha-D-Glucose => alpha-D-Glucose 6-phosphate. ATP + alpha-D-Glucose <=> ADP + alpha-D-Glucose 6-phosphate (R01786, EC 2.7.1.2). Catalysed by glucokinase: DN752_02955, DN752_23135. Alternatively: Polyphosphate + alpha-D-Glucose <=> Polyphosphate + alpha-D-Glucose 6-phosphate (R02189, EC 2.7.1.63). Catalysed by polyphosphate glucokinase: DN752_15520.
2) alpha-D-Glucose 6-phosphate <=> D-Glucose 1-phosphate. D-Glucose 1-phosphate <=> alpha-D-Glucose 6-phosphate (R00959, EC 5.4.2.2). Catalysed by phosphoglucomutase: DN752_21620.
3) D-Glucose 1-phosphate <=> UDP-glucose. Reaction R00289. No gene is listed for this step.

Further reactions
1,6-Anhydro-N-acetyl-beta-muramate => N-Acetylmuramic acid 6-phosphate. ATP + 1,6-Anhydro-N-acetyl-beta-muramate + H2O <=> ADP + N-Acetylmuramic acid 6-phosphate (R12755, EC 2.7.1.170). Catalysed by anhydro-N-acetylmuramic acid kinase: DN752_10505.
UDP-glucuronate => UDP-D-xylose. UDP-glucuronate <=> UDP-D-xylose + CO2 (R01384, EC 4.1.1.35). Catalysed by UDP-glucuronate decarboxylase: DN752_02325.
UDP-glucose <=> UDP-alpha-D-galactose (R00291, EC 5.1.3.2). Catalysed by UDP-glucose 4-epimerase: galE (DN752_10350).
D-Glucosamine 6-phosphate => D-Fructose 6-phosphate. D-Glucosamine 6-phosphate + H2O <=> D-Fructose 6-phosphate + Ammonia (R00765, EC 3.5.99.6). Catalysed by glucosamine-6-phosphate deaminase: DN752_01285, DN752_02950.
UDP-N-acetyl-alpha-D-glucosamine <=> UDP-N-acetyl-D-galactosamine (R00418, EC 5.1.3.7). Catalysed by UDP-N-acetylglucosamine/UDP-N-acetyl-alpha-D-glucosaminouronate 4-epimerase: DN752_05665.
UDP-N-acetyl-alpha-D-glucosamine <=> UDP-N-acetyl-D-mannosamine (R00420, EC 5.1.3.14). Catalysed by UDP-N-acetylglucosamine 2-epimerase (non-hydrolysing): DN752_10535, DN752_19935.
N-Acetyl-D-glucosamine <=> N-Acetyl-D-mannosamine (R01207, EC 5.1.3.8). Catalysed by N-acylglucosamine 2-epimerase: DN752_04800.
N-Acetyl-D-glucosamine 6-phosphate => D-Glucosamine 6-phosphate. N-Acetyl-D-glucosamine 6-phosphate + H2O <=> D-Glucosamine 6-phosphate + Acetate (R02059, EC 3.5.1.25). Catalysed by N-acetylglucosamine-6-phosphate deacetylase: DN752_01270.
Chitobiose => N-Acetyl-D-glucosamine. Chitobiose + H2O <=> 2 N-Acetyl-D-glucosamine (R00022, EC 3.2.1.52). Catalysed by beta-N-acetylhexosaminidase: DN752_10245, DN752_15855; hexosaminidase: DN752_01265, DN752_07580, DN752_16485, DN752_17040.
N-Acetylmuramic acid 6-phosphate <=> N-Acetyl-D-glucosamine 6-phosphate. (R)-Lactate + N-Acetyl-D-glucosamine 6-phosphate <=> N-Acetylmuramic acid 6-phosphate + H2O (R08555, EC 4.2.1.126). Catalysed by N-acetylmuramic acid 6-phosphate etherase: murQ (DN752_10130), murQ (DN752_15800).
alpha-D-Glucose 6-phosphate <=> beta-D-Fructose 6-phosphate (R02740, EC 5.3.1.9). Catalysed by glucose-6-phosphate isomerase: DN752_03820.
alpha-D-Glucose 6-phosphate <=> D-Fructose 6-phosphate (R13199, EC 5.3.1.9). Catalysed by glucose-6-phosphate isomerase: DN752_03820.
D-Glucose 1-phosphate => dTDP-glucose. dTTP + D-Glucose 1-phosphate <=> Diphosphate + dTDP-glucose (R02328, EC 2.7.7.24). Catalysed by glucose-1-phosphate thymidylyltransferase: rfbA (DN752_17435).
1,4-beta-D-Xylan => D-Xylose. D-Xylose + 1,4-beta-D-Xylan <=> 1,4-beta-D-Xylan + H2O (R01433, EC 3.2.1.37). Catalysed by xylan 1,4-beta-xylosidase: DN752_10855, DN752_12635, DN752_20090, DN752_23010, DN752_23720.
Arabinan => L-Arabinose. Arabinan + H2O <=> Arabinan + L-Arabinose (R01762, EC 3.2.1.55). Catalysed by alpha-L-arabinofuranosidase: DN752_08940, DN752_14245; arabinoxylan arabinofuranohydrolase: DN752_23715.
D-Fructose => D-Fructose 6-phosphate. ATP + D-Fructose <=> ADP + D-Fructose 6-phosphate (R00760, EC 2.7.1.4). Catalysed by fructokinase: DN752_20360, DN752_22935.

Other genes on the map
DN752_02215: beta-xylosidase

Name of this pathway: Amino sugar and nucleotide sugar metabolism - Echinicola strongylocentroti
KEGG pathway est00520
Class: Metabolism > Glycan biosynthesis and metabolism

Modules complete in this genome
UDP-Gal biosynthesis, Gal => UDP-Gal (M00554)
UDP-GlcA/GalA biosynthesis, UDP-Glc => UDP-GlcA => UDP-GalA (M00999)
GDP-Man biosynthesis, Fru-6P => GDP-Man (M01000)
